Pyruvate metabolism in Gordonia westfalica DSM 44215
Subsystem of EMBL GEMs Gordonia westfalica DSM 44215, a genome-scale metabolic model of Gordonia westfalica DSM 44215. It holds 11 reactions and 19 genes.
The model file names no subsystems; reactions are grouped by the subsystem or pathway that their identifiers have in BiGG, VMH, KEGG or MetaCyc, so a group may be only a fragment of its pathway.

- Acetate + ATP <=> Acetyl phosphate + ADP in the cytosol. Acetate kinase (EC 2.7.2.15), encoded by WP_074852655.1.
- Acetyl-CoA + Phosphate <=> Acetyl phosphate + CoA in the cytosol. Phosphotransacetylase (EC 2.3.1.8), encoded by WP_074852654.1.
- Acetate + ATP + CoA => Acetyl-CoA + AMP + Diphosphate in the cytosol. Acetyl-CoA synthetase (EC 6.2.1.1), encoded by WP_074849695.1 or WP_074850719.1 or WP_074851952.1 or WP_074853570.1.
- Acetaldehyde + CoA + NAD+ <=> Acetyl-CoA + H+ + NADH in the cytosol. Acetaldehyde dehydrogenase (acetylating) (EC 1.2.1.10), encoded by WP_074849819.1 or WP_074851355.1.
- Acetol + H+ + NADPH => (S)-Propane-1,2-diol + NADP+ in the cytosol. Aldose reductase (acetol), no gene assigned.
- FAD + L-Malate => FADH2 + Oxaloacetate in the cytosol. (S)-Malate:(acceptor) oxidoreductase (EC 1.1.5.4), encoded by WP_074849213.1.
- Reduced glutathione + D-Lactaldehyde + NAD+ <=> H+ + (R)-S-Lactoylglutathione + NADH in the cytosol. D-Lactaldehyde NAD+ oxidoreductase (glutathione-formylating), encoded by WP_074852591.1 or WP_074853515.1.
- L-Lactate + 2 Ferricytochrome c => Pyruvate + 2 Ferrocytochrome c C42H53FeN8O6S2 in the cytosol. L LACD, encoded by WP_074854085.1.
- H+ + Pyruvate => Acetaldehyde + CO2 in the cytosol. Pyruvate decarboxylase (EC 4.1.1.1), encoded by WP_074849471.1.
- Acetaldehyde + H+ + NADH => Ethanol + NAD+ in the cytosol. Alcohol dehydrogenase  reverse rxn  acetaldehyde   ethanol (EC 1.1.1.71), encoded by WP_074854213.1 or WP_074854360.1.
- Ethanol + NAD+ <=> Acetaldehyde + H+ + NADH in the cytosol. Alcohol dehydrogenase (ethanol) (EC 1.1.1.71), encoded by WP_074850066.1 or WP_074850068.1 or WP_074852591.1 or WP_074852732.1 or WP_074854063.1 or WP_074854213.1 or WP_074854360.1.